Cell wall organisation > hemicellulose > xylan > biosynthesis > glucuronosyltransferase activities > glucuronosyltransferase (GUX)
Musa acuminata, MapMan bin assignment (PLAZA 5.0)

Identifier: 21.2.2.1.2.1
Parent bin: Cell wall organisation > hemicellulose > xylan > biosynthesis > glucuronosyltransferase activities

Genes assigned to this bin (12):
Ma02_g24240, Ma03_g01640, Ma03_g18360, Ma04_g15870, Ma06_g11610, Ma06_g19880, Ma07_g03120, Ma07_g24880, Ma08_g29890, Ma08_g32960, Ma10_g04340, Ma11_g17920
